L-histidine biosynthesis in Syntrophomonas zehnderi OL-4

Class: Amino-acid biosynthesis. Proteins placed by automatic annotation (unreviewed entries).

Sub-pathway: L-histidine from 5-phospho-alpha-D-ribose 1-diphosphate
Step 1 of 9: ATP phosphoribosyltransferase (EC 2.4.2.17). Genes: hisG (2623, A0A0E4C9K7)
  1-(5-phospho-beta-D-ribosyl)-ATP + diphosphate = 5-phospho-alpha-D-ribose 1-diphosphate + ATP [RHEA:18473]
Step 3 of 9: phosphoribosyl-AMP cyclohydrolase (EC 3.5.4.19); phosphoribosyl-ATP diphosphatase (EC 3.6.1.31). Genes: hisI (2629, A0A0E4C9K9)
  1-(5-phospho-beta-D-ribosyl)-5'-AMP + H2O = 1-(5-phospho-beta-D-ribosyl)-5-[(5-phospho-beta-D-ribosylamino)methylideneamino]imidazole-4-carboxamide [RHEA:20049]
  1-(5-phospho-beta-D-ribosyl)-ATP + H2O = 1-(5-phospho-beta-D-ribosyl)-5'-AMP + diphosphate + H(+) [RHEA:22828]
Step 4 of 9: 1-(5-phosphoribosyl)-5-[(5-phosphoribosylamino)methylideneamino]imidazole-4-carboxamide isomerase (EC 5.3.1.16). Genes: hisA (2627, A0A0E4C9M2)
  1-(5-phospho-beta-D-ribosyl)-5-[(5-phospho-beta-D-ribosylamino)methylideneamino]imidazole-4-carboxamide = 5-[(5-phospho-1-deoxy-D-ribulos-1-ylimino)methylamino]-1-(5-phospho-beta-D-ribosyl)imidazole-4-carboxamide [RHEA:15469]
Step 5 of 9: imidazole glycerol-phosphate synthase (EC 4.3.2.10). Genes: hisF (2628, A0A0E4GBZ5)
  5-[(5-phospho-1-deoxy-D-ribulos-1-ylimino)methylamino]-1-(5-phospho-beta-D-ribosyl)imidazole-4-carboxamide + L-glutamine = D-erythro-1-(imidazol-4-yl)glycerol 3-phosphate + 5-amino-1-(5-phospho-beta-D-ribosyl)imidazole-4-carboxamide + L-glutamate + H(+) [RHEA:24793]
Step 5 of 9: imidazole glycerol-phosphate synthase (EC 4.3.2.10); glutaminase (EC 3.5.1.2). Genes: hisH (2626, A0A0E3W3T5)
  5-[(5-phospho-1-deoxy-D-ribulos-1-ylimino)methylamino]-1-(5-phospho-beta-D-ribosyl)imidazole-4-carboxamide + L-glutamine = D-erythro-1-(imidazol-4-yl)glycerol 3-phosphate + 5-amino-1-(5-phospho-beta-D-ribosyl)imidazole-4-carboxamide + L-glutamate + H(+) [RHEA:24793]
  L-glutamine + H2O = L-glutamate + NH4(+) [RHEA:15889]
Step 6 of 9: imidazoleglycerol-phosphate dehydratase (EC 4.2.1.19). Genes: hisB (2625, A0A0E4GDB1)
  D-erythro-1-(imidazol-4-yl)glycerol 3-phosphate = 3-(imidazol-4-yl)-2-oxopropyl phosphate + H2O [RHEA:11040]
Step 7 of 9: histidinol-phosphate transaminase (EC 2.6.1.9). Genes: hisC (1668, A0A0E3W3B5)
  L-histidinol phosphate + 2-oxoglutarate = 3-(imidazol-4-yl)-2-oxopropyl phosphate + L-glutamate [RHEA:23744]
Step 8 of 9: histidinol-phosphatase (EC 3.1.3.15). Genes: 2534 (A0A0E4C9P5)
  L-histidinol phosphate + H2O = L-histidinol + phosphate [RHEA:14465]
Step 9 of 9: histidinol dehydrogenase (EC 1.1.1.23). Genes: hisD (2624, A0A0E4GF74)
  L-histidinol + 2 NAD(+) + H2O = L-histidine + 2 NADH + 3 H(+) [RHEA:20641]

Not placed at a step:
Other members. Genes: hisZ (2622, A0A0E4GCQ6)
